Organism: Zea mays

Ligands in cell-cell communication lists:
- A0A1D6NQQ1: listed by PlantPhoneDB; from orthologs
- A0A3L6DR03: listed by PlantPhoneDB; from orthologs
- B6SY96: listed by PlantPhoneDB; from orthologs
- B6T089: listed by PlantPhoneDB; from orthologs
- O24583: listed by PlantPhoneDB; from orthologs

Receptor: A0A3L6DKI1